Protein homeostasis > ubiquitin-proteasome system > membrane-associated protein degradation > lipid droplet-associated protein degradation (LDAD) > substrate-to-CDC48 bridging factor (PUX10)
Sequoiadendron giganteum, MapMan bin assignment (PLAZA 5.0)

Identifier: 19.2.4.4.1
Parent bin: Protein homeostasis > ubiquitin-proteasome system > membrane-associated protein degradation > lipid droplet-associated protein degradation (LDAD)

Genes assigned to this bin (1):
- SEGI_26682
